Organism: Cannabis sativa Purple Kush
Source: Csativa_pkCyc enzyme list, placed on PMN pathways by enzyme name (computationally predicted pathway/genome database)

Reactions in order:
1. ammonium + L-glutamate + ATP => H+ + L-glutamine + ADP + phosphate (EC 6.3.1.2)
   enzyme: glutamine synthetase, encoded by PK29620.1, PK12795.1, PK15958.1, PK08453.1, PK22335.1, PK25166.1, PK18451.1, PK18555.1, PK22582.1, PK28360.1, PK07484.1, PK24363.1
2. 2 ATP + L-glutamine + hydrogen carbonate + H2O => L-glutamate + carbamoyl phosphate + 2 ADP + phosphate + 2 H+ (EC 6.3.5.5)
   enzyme: carbamoyl phosphate synthetase, encoded by PK26932.1, PK10620.1, PK07159.1, PK01642.1, PK17815.1, PK27012.1
3. L-ornithine + carbamoyl phosphate <=> H+ + L-citrulline + phosphate (EC 2.1.3.3)
   enzyme: ornithine carbamoyltransferase, encoded by PK11254.1
   follows step 8
4. L-citrulline [in] => L-citrulline [out]
   enzyme: arginine/citrulline exchanger, encoded by PK20207.1
5. L-citrulline [in] => L-citrulline [out]
   no enzyme is linked to this step in the database
6. H+ + L-citrulline + phosphate => L-ornithine + carbamoyl phosphate (EC 2.1.3.3)
   no enzyme is linked to this step in the database
7. L-ornithine [in] => L-ornithine [out]
   no enzyme is linked to this step in the database
8. L-ornithine [in] => L-ornithine [out]
   enzyme: ornithine/ornithine exchanger, encoded by PK20207.1
9. carbamoyl phosphate + ADP + H2O + H+ <=> ammonium + hydrogen carbonate + ATP (EC 2.7.2.2)
   enzyme: carbamate kinase, encoded by PK26932.1, PK10620.1, PK07159.1, PK01642.1, PK17815.1, PK27012.1
   follows step 6

Genes (20): PK29620.1, PK12795.1, PK15958.1, PK08453.1, PK22335.1, PK25166.1, PK18451.1, PK18555.1, PK22582.1, PK28360.1, PK07484.1, PK24363.1, PK26932.1, PK10620.1, PK07159.1, PK01642.1, PK17815.1, PK27012.1, PK11254.1, PK20207.1

The pathway described above is: ornithine-citrulline shuttle

Identifier: PWY-7060
Pathway class: Photosynthesis
Linked pathways: CO2 -> Calvin-Benson-Bassham cycle

Summary (from the reference record of this pathway):
In plants photorespiratory glycine oxidation in leaf mitochondria yields ammonia in large amounts. The excessive amount of cytotoxic ammonia inside mitochondria is refixed into glutamate in the chloroplasts [PMID 19555410] since the critical enzyme glutamate synthase (GOGAT) is exclusively located in the chloroplasts. However our knowledge about how ammonia is shuffled from mitochondria into chloroplasts is incomplete. The original thoughts are that ammonia itself is either actively or passively transported into chloroplasts and it is in the chloroplasts where ammonia is refixed. Two other proposals emerged since the discovery of a mitochondrial localized glutamine synthase which suggested that ammonia is refixed into glutamine within mitochondria [PMID 15273293] and transported, in the form of either glutamine [PMID 16143558] or citrulline [PMID 15273293, 8278506] into chloroplasts thereafter. In the form of citrulline, the ornithine-citrulline shuttle not only transfers ammonia from mitochondria to chloroplasts, it also simultaneously transfers one molecule of CO2 that is released from photorespiration back into chloroplasts for refixation. However, this proposed dual-functional shuttle comes with an energy cost. Comparing to the conventional proposal of direct ammonia transfer, it would consume two additional molecules of ATP. On the other hand, the glutamine-glutamate shuttle although only transfers ammonia would not cost any additional energy [PMID 16143558]. Up to date, there is not enough evidence to distinguish which one(s) of the three scenarios operate in vivo.
